# Protein homeostasis > protein quality control > smallHsp holdase chaperone activities > class-C-I protein

Organism: Triticum turgidum
Source: MapMan bin assignment (PLAZA 5.0)

Genes assigned to this bin (8):
TRITD4Av1G041810, TRITD3Bv1G014400, TRITD4Bv1G129640, TRITD4Av1G041210, TRITD5Bv1G141210, TRITD4Bv1G129390, TRITD3Bv1G012590, TRITD4Av1G041570

Identifier: 19.1.8.1
Parent bin: Protein homeostasis > protein quality control > smallHsp holdase chaperone activities
